Organism: Labrus bergylta. Proteins placed by automatic annotation (unreviewed entries).

Member: L-serine ammonia-lyase (EC 4.3.1.17). Genes: ENSLBEG00000020440.1 (A0A3Q3G348)
  L-serine = pyruvate + NH4(+) [RHEA:19169]

Pathway: L-threonine biosynthesis (amino-acid biosynthesis) in Labrus bergylta.
